Organism: Physcomitrella patens
Source: MossCyc enzyme list, placed on PMN pathways by enzyme name (computationally predicted pathway/genome database)

Reaction steps:
1. spermidine + NAD+ => (E)-(4-aminobutylidene)(3-aminopropyl)amine + NADH + H+
   enzyme: deoxyhypusine synthase, encoded by Pp3c2_9490, Pp3c1_32420
2. (E)-(4-aminobutylidene)(3-aminopropyl)amine + a [deoxyhypusine synthase]-L-lysine => a [deoxyhypusine synthase]-N-(4-aminobutylidene)-lysine + propane-1,3-diamine
   enzyme: deoxyhypusine synthase, encoded by Pp3c2_9490, Pp3c1_32420
3. a [deoxyhypusine synthase]-N-(4-aminobutylidene)-lysine + an [eIF5A-precursor]-lysine => an [eIF5A-precursor]-N-(4-aminobutylidene)-lysine + a [deoxyhypusine synthase]-L-lysine + H+
   enzyme: deoxyhypusine synthase, encoded by Pp3c2_9490, Pp3c1_32420
4. an [eIF5A-precursor]-N-(4-aminobutylidene)-lysine + NADH + H+ => an [eIF5A-precursor]-deoxyhypusine + NAD+
   enzyme: deoxyhypusine synthase, encoded by Pp3c2_9490, Pp3c1_32420
5. an [eIF5A-precursor]-deoxyhypusine + dioxygen + a reduced two electron carrier => an [eIF5A]-hypusine + H2O + an oxidized electron carrier (EC 1.14.99.29)
   enzyme: deoxyhypusine hydroxylase, encoded by Pp3c11_17490

Genes (3): Pp3c2_9490, Pp3c1_32420, Pp3c11_17490

This is the pathway hypusine biosynthesis

Identifier: PWY-5905
Pathway class: Modification of Amino Acid Within Proteins
Evidence in the reference record: computational

Summary (from the reference record of this pathway):
The eucaryotic translation initiation factor 5A (elF-5A) present in all eucaryotic cells undergo post translational modification to become activate, which then participates in the initiation of protein synthesis. The elF-5A modification involves the addition of a butylamine residue derived from spermidine to a highly conserved lysine in the elF-5A [PMID 11278418]. This results in the formation of an unusual amino acid called hypusine and yields the activated elF-5A. The biosynthesis of hypusine occurs exclusively in this protein by two enzymatic steps, the first being deoxyhypusine synthase and the second being deoxyhypusine hydroxylase [PMID 10542236]. The biosynthesis of hypusine involves two enzymatic steps, the first of these enzymes have been isolated and characterized from several plants and homologue's for the second have been identified in Arabidopsis and Oryza genome sequence, though their isolation has not been done yet. In tomato, the finding that there is an increase in the abundance of DHS mRNA as well as elf5A mRNA senescing flowers and fruits as well as environmentally stressed leaves indicates that this enzyme plays a role in programmed cell death [PMID 11278418]. The antisense suppression of deoxyhypusine synthase in tomato dealys fruit softening and alters growth and development [PMID 15951486]. The biosynthesis of hypusine is found in eukaryotes and the DHS and DOHH enzymes are highly conserved indicating that the fundamental cellular function of elF5A is maintained in mammalian cell proliferation. The strict substrate specificity for hypusine modification provides a window for drug targeting of the enzymes involved in biosynthesis particularly in aberrant cell proliferation [PMID 17476569].
